# Protein modification > glycosylation > N-linked glycosylation > dolichol-phosphate-linked oligosaccharide precursor assembly > alpha-1,2 glucosyltransferase (ALG10)

Organism: Ceratophyllum demersum
Source: MapMan bin assignment (PLAZA 5.0)

Genes assigned to this bin (1):
- CDE09G0345

Identifier: 18.1.1.4.11
Parent bin: Protein modification > glycosylation > N-linked glycosylation > dolichol-phosphate-linked oligosaccharide precursor assembly
